# Lus10009468.g targets (part 3 of 4)

Organism: Linum usitatissimum
Source: PlantRegMap
Method: promoter scan with the factor's binding motif, no further support

Genes with the motif in their promoter, continued:
Lus10022129.g Lus10022130.g Lus10022131.g Lus10022158.g Lus10022161.g Lus10022162.g Lus10022173.g Lus10022177.g Lus10022195.g Lus10022206.g Lus10022209.g Lus10022210.g Lus10022211.g Lus10022214.g Lus10022224.g Lus10022227.g Lus10022242.g Lus10022251.g Lus10022253.g Lus10022283.g Lus10022289.g Lus10022293.g Lus10022308.g Lus10022315.g Lus10022326.g
Lus10022333.g Lus10022335.g Lus10022336.g Lus10022345.g Lus10022347.g Lus10022362.g Lus10022381.g Lus10022395.g Lus10022399.g Lus10022405.g Lus10022406.g Lus10022412.g Lus10022415.g Lus10022444.g Lus10022445.g Lus10022455.g Lus10022458.g Lus10022459.g Lus10022481.g Lus10022500.g Lus10022507.g Lus10022517.g Lus10022521.g Lus10022522.g Lus10022540.g
Lus10022542.g Lus10022545.g Lus10022547.g Lus10022560.g Lus10022565.g Lus10022568.g Lus10022584.g Lus10022586.g Lus10022587.g Lus10022595.g Lus10022597.g Lus10022598.g Lus10022609.g Lus10022610.g Lus10022612.g Lus10022618.g Lus10022630.g Lus10022631.g Lus10022632.g Lus10022639.g Lus10022640.g Lus10022645.g Lus10022646.g Lus10022659.g Lus10022663.g
Lus10022664.g Lus10022676.g Lus10022680.g Lus10022688.g Lus10022699.g Lus10022703.g Lus10022704.g Lus10022728.g Lus10022739.g Lus10022740.g Lus10022743.g Lus10022752.g Lus10022753.g Lus10022756.g Lus10022759.g Lus10022761.g Lus10022766.g Lus10022767.g Lus10022775.g Lus10022780.g Lus10022781.g Lus10022783.g Lus10022794.g Lus10022796.g Lus10022798.g
Lus10022813.g Lus10022814.g Lus10022815.g Lus10022819.g Lus10022820.g Lus10022826.g Lus10022830.g Lus10022836.g Lus10022849.g Lus10022854.g Lus10022862.g Lus10022867.g Lus10022873.g Lus10022882.g Lus10022889.g Lus10022896.g Lus10022909.g Lus10022910.g Lus10022911.g Lus10022914.g Lus10022930.g Lus10022933.g Lus10022942.g Lus10022950.g Lus10022951.g
Lus10022974.g Lus10022976.g Lus10022984.g Lus10022985.g Lus10022994.g Lus10022995.g Lus10023003.g Lus10023015.g Lus10023026.g Lus10023034.g Lus10023047.g Lus10023053.g Lus10023060.g Lus10023061.g Lus10023064.g Lus10023065.g Lus10023077.g Lus10023078.g Lus10023080.g Lus10023086.g Lus10023091.g Lus10023102.g Lus10023114.g Lus10023128.g Lus10023129.g
Lus10023140.g Lus10023141.g Lus10023143.g Lus10023149.g Lus10023151.g Lus10023152.g Lus10023154.g Lus10023159.g Lus10023165.g Lus10023169.g Lus10023182.g Lus10023183.g Lus10023195.g Lus10023201.g Lus10023203.g Lus10023205.g Lus10023219.g Lus10023228.g Lus10023232.g Lus10023237.g Lus10023238.g Lus10023239.g Lus10023251.g Lus10023256.g Lus10023267.g
Lus10023268.g Lus10023277.g Lus10023286.g Lus10023298.g Lus10023303.g Lus10023305.g Lus10023307.g Lus10023315.g Lus10023317.g Lus10023318.g Lus10023333.g Lus10023345.g Lus10023350.g Lus10023366.g Lus10023367.g Lus10023368.g Lus10023377.g Lus10023378.g Lus10023389.g Lus10023390.g Lus10023391.g Lus10023400.g Lus10023409.g Lus10023412.g Lus10023435.g
Lus10023437.g Lus10023439.g Lus10023468.g Lus10023488.g Lus10023490.g Lus10023506.g Lus10023509.g Lus10023519.g Lus10023526.g Lus10023532.g Lus10023537.g Lus10023538.g Lus10023540.g Lus10023549.g Lus10023561.g Lus10023563.g Lus10023565.g Lus10023570.g Lus10023575.g Lus10023576.g Lus10023578.g Lus10023581.g Lus10023583.g Lus10023590.g Lus10023606.g
Lus10023612.g Lus10023637.g Lus10023640.g Lus10023642.g Lus10023666.g Lus10023673.g Lus10023676.g Lus10023677.g Lus10023686.g Lus10023696.g Lus10023699.g Lus10023702.g Lus10023703.g Lus10023705.g Lus10023707.g Lus10023710.g Lus10023722.g Lus10023741.g Lus10023742.g Lus10023744.g Lus10023751.g Lus10023757.g Lus10023762.g Lus10023793.g Lus10023814.g
Lus10023821.g Lus10023827.g Lus10023830.g Lus10023834.g Lus10023836.g Lus10023839.g Lus10023856.g Lus10023859.g Lus10023860.g Lus10023864.g Lus10023868.g Lus10023869.g Lus10023885.g Lus10023896.g Lus10023924.g Lus10023925.g Lus10023926.g Lus10023930.g Lus10023934.g Lus10023941.g Lus10023945.g Lus10023948.g Lus10023950.g Lus10023975.g Lus10023982.g
Lus10023988.g Lus10023991.g Lus10023994.g Lus10023999.g Lus10024026.g Lus10024029.g Lus10024032.g Lus10024043.g Lus10024045.g Lus10024052.g Lus10024058.g Lus10024060.g Lus10024064.g Lus10024074.g Lus10024078.g Lus10024083.g Lus10024092.g Lus10024093.g Lus10024095.g Lus10024098.g Lus10024102.g Lus10024106.g Lus10024113.g Lus10024120.g Lus10024137.g
Lus10024138.g Lus10024146.g Lus10024154.g Lus10024164.g Lus10024183.g Lus10024192.g Lus10024212.g Lus10024230.g Lus10024235.g Lus10024248.g Lus10024275.g Lus10024280.g Lus10024303.g Lus10024310.g Lus10024322.g Lus10024323.g Lus10024327.g Lus10024336.g Lus10024344.g Lus10024354.g Lus10024358.g Lus10024360.g Lus10024362.g Lus10024364.g Lus10024367.g
Lus10024371.g Lus10024372.g Lus10024376.g Lus10024387.g Lus10024397.g Lus10024400.g Lus10024405.g Lus10024411.g Lus10024428.g Lus10024429.g Lus10024435.g Lus10024436.g Lus10024437.g Lus10024491.g Lus10024494.g Lus10024499.g Lus10024502.g Lus10024505.g Lus10024524.g Lus10024526.g Lus10024529.g Lus10024530.g Lus10024531.g Lus10024535.g Lus10024537.g
Lus10024556.g Lus10024566.g Lus10024571.g Lus10024572.g Lus10024586.g Lus10024587.g Lus10024594.g Lus10024597.g Lus10024598.g Lus10024613.g Lus10024644.g Lus10024646.g Lus10024658.g Lus10024661.g Lus10024662.g Lus10024667.g Lus10024668.g Lus10024682.g Lus10024695.g Lus10024706.g Lus10024712.g Lus10024725.g Lus10024768.g Lus10024773.g Lus10024792.g
Lus10024793.g Lus10024804.g Lus10024805.g Lus10024806.g Lus10024807.g Lus10024811.g Lus10024824.g Lus10024826.g Lus10024830.g Lus10024845.g Lus10024847.g Lus10024848.g Lus10024854.g Lus10024855.g Lus10024856.g Lus10024858.g Lus10024859.g Lus10024862.g Lus10024865.g Lus10024868.g Lus10024874.g Lus10024878.g Lus10024879.g Lus10024885.g Lus10024886.g
Lus10024888.g Lus10024894.g Lus10024895.g Lus10024901.g Lus10024912.g Lus10024928.g Lus10024937.g Lus10024942.g Lus10024953.g Lus10024959.g Lus10024961.g Lus10024969.g Lus10024979.g Lus10024982.g Lus10024984.g Lus10024993.g Lus10025001.g Lus10025010.g Lus10025018.g Lus10025030.g Lus10025035.g Lus10025036.g Lus10025043.g Lus10025046.g Lus10025051.g
Lus10025055.g Lus10025060.g Lus10025062.g Lus10025070.g Lus10025083.g Lus10025087.g Lus10025091.g Lus10025101.g Lus10025106.g Lus10025109.g Lus10025111.g Lus10025118.g Lus10025140.g Lus10025146.g Lus10025153.g Lus10025163.g Lus10025164.g Lus10025169.g Lus10025171.g Lus10025173.g Lus10025177.g Lus10025196.g Lus10025209.g Lus10025217.g Lus10025222.g
Lus10025224.g Lus10025232.g Lus10025238.g Lus10025243.g Lus10025249.g Lus10025258.g Lus10025267.g Lus10025273.g Lus10025274.g Lus10025279.g Lus10025281.g Lus10025284.g Lus10025294.g Lus10025303.g Lus10025317.g Lus10025323.g Lus10025324.g Lus10025330.g Lus10025338.g Lus10025339.g Lus10025345.g Lus10025348.g Lus10025366.g Lus10025381.g Lus10025384.g
Lus10025395.g Lus10025397.g Lus10025401.g Lus10025402.g Lus10025407.g Lus10025418.g Lus10025419.g Lus10025420.g Lus10025435.g Lus10025436.g Lus10025441.g Lus10025443.g Lus10025470.g Lus10025479.g Lus10025483.g Lus10025487.g Lus10025496.g Lus10025514.g Lus10025521.g Lus10025526.g Lus10025530.g Lus10025558.g Lus10025563.g Lus10025584.g Lus10025586.g
Lus10025591.g Lus10025595.g Lus10025612.g Lus10025630.g Lus10025631.g Lus10025633.g Lus10025634.g Lus10025640.g Lus10025645.g Lus10025651.g Lus10025657.g Lus10025666.g Lus10025667.g Lus10025668.g Lus10025669.g Lus10025670.g Lus10025671.g Lus10025672.g Lus10025680.g Lus10025681.g Lus10025686.g Lus10025702.g Lus10025709.g Lus10025720.g Lus10025721.g
Lus10025739.g Lus10025745.g Lus10025747.g Lus10025755.g Lus10025758.g Lus10025766.g Lus10025767.g Lus10025778.g Lus10025801.g Lus10025803.g Lus10025804.g Lus10025809.g Lus10025833.g Lus10025836.g Lus10025841.g Lus10025842.g Lus10025856.g Lus10025873.g Lus10025877.g Lus10025878.g Lus10025884.g Lus10025887.g Lus10025890.g Lus10025899.g Lus10025902.g
Lus10025904.g Lus10025905.g Lus10025917.g Lus10025919.g Lus10025921.g Lus10025950.g Lus10025951.g Lus10025953.g Lus10025954.g Lus10025959.g Lus10025966.g Lus10025967.g Lus10025968.g Lus10025970.g Lus10025972.g Lus10025975.g Lus10025985.g Lus10025987.g Lus10025988.g Lus10025989.g Lus10026001.g Lus10026005.g Lus10026029.g Lus10026030.g Lus10026034.g
Lus10026036.g Lus10026052.g Lus10026059.g Lus10026060.g Lus10026061.g Lus10026062.g Lus10026088.g Lus10026089.g Lus10026101.g Lus10026125.g Lus10026129.g Lus10026138.g Lus10026148.g Lus10026155.g Lus10026162.g Lus10026211.g Lus10026217.g Lus10026220.g Lus10026222.g Lus10026233.g Lus10026238.g Lus10026241.g Lus10026242.g Lus10026247.g Lus10026270.g
Lus10026271.g Lus10026275.g Lus10026282.g Lus10026313.g Lus10026325.g Lus10026328.g Lus10026329.g Lus10026335.g Lus10026341.g Lus10026344.g Lus10026351.g Lus10026366.g Lus10026367.g Lus10026369.g Lus10026371.g Lus10026372.g Lus10026387.g Lus10026395.g Lus10026399.g Lus10026403.g Lus10026405.g Lus10026410.g Lus10026413.g Lus10026414.g Lus10026419.g
Lus10026421.g Lus10026428.g Lus10026431.g Lus10026440.g Lus10026468.g Lus10026473.g Lus10026477.g Lus10026485.g Lus10026487.g Lus10026492.g Lus10026493.g Lus10026502.g Lus10026504.g Lus10026505.g Lus10026510.g Lus10026521.g Lus10026550.g Lus10026561.g Lus10026564.g Lus10026565.g Lus10026566.g Lus10026567.g Lus10026583.g Lus10026584.g Lus10026589.g
Lus10026595.g Lus10026596.g Lus10026608.g Lus10026614.g Lus10026624.g Lus10026630.g Lus10026634.g Lus10026636.g Lus10026637.g Lus10026644.g Lus10026651.g Lus10026653.g Lus10026656.g Lus10026657.g Lus10026662.g Lus10026664.g Lus10026669.g Lus10026671.g Lus10026673.g Lus10026674.g Lus10026675.g Lus10026693.g Lus10026695.g Lus10026699.g Lus10026706.g
Lus10026710.g Lus10026711.g Lus10026712.g Lus10026714.g Lus10026716.g Lus10026721.g Lus10026725.g Lus10026731.g Lus10026736.g Lus10026742.g Lus10026749.g Lus10026751.g Lus10026754.g Lus10026768.g Lus10026769.g Lus10026772.g Lus10026774.g Lus10026776.g Lus10026807.g Lus10026821.g Lus10026824.g Lus10026827.g Lus10026834.g Lus10026838.g Lus10026848.g
Lus10026850.g Lus10026863.g Lus10026867.g Lus10026871.g Lus10026877.g Lus10026878.g Lus10026880.g Lus10026896.g Lus10026904.g Lus10026905.g Lus10026912.g Lus10026914.g Lus10026928.g Lus10026959.g Lus10026988.g Lus10026999.g Lus10027002.g Lus10027011.g Lus10027012.g Lus10027023.g Lus10027030.g Lus10027031.g Lus10027035.g Lus10027042.g Lus10027049.g
Lus10027108.g Lus10027111.g Lus10027123.g Lus10027132.g Lus10027133.g Lus10027145.g Lus10027148.g Lus10027152.g Lus10027161.g Lus10027168.g Lus10027169.g Lus10027172.g Lus10027176.g Lus10027179.g Lus10027183.g Lus10027189.g Lus10027196.g Lus10027198.g Lus10027199.g Lus10027201.g Lus10027204.g Lus10027211.g Lus10027212.g Lus10027215.g Lus10027221.g
Lus10027231.g Lus10027232.g Lus10027241.g Lus10027255.g Lus10027272.g Lus10027276.g Lus10027289.g Lus10027291.g Lus10027294.g Lus10027295.g Lus10027301.g Lus10027308.g Lus10027318.g Lus10027320.g Lus10027321.g Lus10027330.g Lus10027334.g Lus10027335.g Lus10027336.g Lus10027346.g Lus10027351.g Lus10027364.g Lus10027368.g Lus10027378.g Lus10027379.g
Lus10027380.g Lus10027381.g Lus10027386.g Lus10027391.g Lus10027394.g Lus10027396.g Lus10027398.g Lus10027400.g Lus10027403.g Lus10027411.g Lus10027412.g Lus10027424.g Lus10027426.g Lus10027427.g Lus10027428.g Lus10027429.g Lus10027430.g Lus10027436.g Lus10027454.g Lus10027457.g Lus10027458.g Lus10027460.g Lus10027472.g Lus10027480.g Lus10027482.g
Lus10027489.g Lus10027490.g Lus10027492.g Lus10027493.g Lus10027497.g Lus10027498.g Lus10027500.g Lus10027504.g Lus10027505.g Lus10027509.g Lus10027510.g Lus10027513.g Lus10027514.g Lus10027515.g Lus10027518.g Lus10027525.g Lus10027529.g Lus10027532.g Lus10027533.g Lus10027537.g Lus10027538.g Lus10027541.g Lus10027542.g Lus10027543.g Lus10027552.g
Lus10027554.g Lus10027557.g Lus10027563.g Lus10027564.g Lus10027587.g Lus10027589.g Lus10027609.g Lus10027616.g Lus10027619.g Lus10027627.g Lus10027628.g Lus10027633.g Lus10027646.g Lus10027652.g Lus10027656.g Lus10027662.g Lus10027667.g Lus10027669.g Lus10027695.g Lus10027704.g Lus10027706.g Lus10027713.g Lus10027718.g Lus10027719.g Lus10027720.g
Lus10027727.g Lus10027728.g Lus10027738.g Lus10027748.g Lus10027756.g Lus10027764.g Lus10027771.g Lus10027772.g Lus10027776.g Lus10027779.g Lus10027797.g Lus10027798.g Lus10027805.g Lus10027809.g Lus10027816.g Lus10027818.g Lus10027820.g Lus10027825.g Lus10027837.g Lus10027839.g Lus10027840.g Lus10027842.g Lus10027844.g Lus10027852.g Lus10027853.g
Lus10027862.g Lus10027863.g Lus10027871.g Lus10027881.g Lus10027909.g Lus10027918.g Lus10027920.g Lus10027931.g Lus10027932.g Lus10027947.g Lus10027948.g Lus10027952.g Lus10027962.g Lus10027964.g Lus10027970.g Lus10027971.g Lus10027972.g Lus10027975.g Lus10027979.g Lus10027987.g Lus10027990.g Lus10027998.g Lus10028002.g Lus10028010.g Lus10028016.g
Lus10028021.g Lus10028025.g Lus10028028.g Lus10028030.g Lus10028036.g Lus10028037.g Lus10028038.g Lus10028056.g Lus10028063.g Lus10028066.g Lus10028072.g Lus10028073.g Lus10028079.g Lus10028081.g Lus10028084.g Lus10028085.g Lus10028090.g Lus10028097.g Lus10028115.g Lus10028125.g Lus10028135.g Lus10028141.g Lus10028142.g Lus10028165.g Lus10028166.g
Lus10028168.g Lus10028169.g Lus10028174.g Lus10028178.g Lus10028182.g Lus10028189.g Lus10028204.g Lus10028209.g Lus10028210.g Lus10028214.g Lus10028218.g Lus10028221.g Lus10028225.g Lus10028232.g Lus10028240.g Lus10028250.g Lus10028252.g Lus10028255.g Lus10028258.g Lus10028265.g Lus10028278.g Lus10028281.g Lus10028283.g Lus10028284.g Lus10028299.g
Lus10028302.g Lus10028304.g Lus10028305.g Lus10028314.g Lus10028315.g Lus10028318.g Lus10028319.g Lus10028322.g Lus10028329.g Lus10028333.g Lus10028341.g Lus10028342.g Lus10028343.g Lus10028352.g Lus10028360.g Lus10028361.g Lus10028362.g Lus10028385.g Lus10028392.g Lus10028395.g Lus10028399.g Lus10028401.g Lus10028419.g Lus10028428.g Lus10028445.g
Lus10028447.g Lus10028448.g Lus10028451.g Lus10028452.g Lus10028457.g Lus10028459.g Lus10028460.g Lus10028461.g Lus10028469.g Lus10028480.g Lus10028495.g Lus10028496.g Lus10028498.g Lus10028503.g Lus10028520.g Lus10028522.g Lus10028533.g Lus10028534.g Lus10028538.g Lus10028539.g Lus10028542.g Lus10028547.g Lus10028549.g Lus10028553.g Lus10028555.g
Lus10028556.g Lus10028570.g Lus10028582.g Lus10028588.g Lus10028591.g Lus10028592.g Lus10028603.g Lus10028604.g Lus10028607.g Lus10028615.g Lus10028616.g Lus10028632.g Lus10028656.g Lus10028657.g Lus10028661.g Lus10028662.g Lus10028671.g Lus10028676.g Lus10028679.g Lus10028683.g Lus10028685.g Lus10028686.g Lus10028689.g Lus10028694.g Lus10028695.g
Lus10028697.g Lus10028704.g Lus10028708.g Lus10028709.g Lus10028712.g Lus10028730.g Lus10028746.g Lus10028750.g Lus10028751.g Lus10028754.g Lus10028770.g Lus10028772.g Lus10028787.g Lus10028793.g Lus10028794.g Lus10028800.g Lus10028801.g Lus10028805.g Lus10028822.g Lus10028825.g Lus10028827.g Lus10028829.g Lus10028831.g Lus10028854.g Lus10028858.g
Lus10028866.g Lus10028882.g Lus10028886.g Lus10028887.g Lus10028892.g Lus10028907.g Lus10028923.g Lus10028960.g Lus10028962.g Lus10028963.g Lus10028969.g Lus10028972.g Lus10028984.g Lus10028985.g Lus10028991.g Lus10029011.g Lus10029019.g Lus10029020.g Lus10029023.g Lus10029024.g Lus10029037.g Lus10029042.g Lus10029043.g Lus10029060.g Lus10029068.g
Lus10029074.g Lus10029080.g Lus10029096.g Lus10029122.g Lus10029131.g Lus10029145.g Lus10029151.g Lus10029152.g Lus10029162.g Lus10029169.g Lus10029191.g Lus10029193.g Lus10029200.g Lus10029216.g Lus10029219.g Lus10029220.g Lus10029222.g Lus10029226.g Lus10029227.g Lus10029229.g Lus10029232.g Lus10029240.g Lus10029246.g Lus10029247.g Lus10029263.g
Lus10029266.g Lus10029272.g Lus10029274.g Lus10029276.g Lus10029278.g Lus10029281.g Lus10029283.g Lus10029287.g Lus10029289.g Lus10029296.g Lus10029306.g Lus10029307.g Lus10029340.g Lus10029353.g Lus10029363.g Lus10029368.g Lus10029373.g Lus10029375.g Lus10029393.g Lus10029395.g Lus10029396.g Lus10029398.g Lus10029400.g Lus10029405.g Lus10029408.g
Lus10029416.g Lus10029417.g Lus10029420.g Lus10029429.g Lus10029430.g Lus10029431.g Lus10029432.g Lus10029437.g Lus10029438.g Lus10029444.g Lus10029446.g Lus10029447.g Lus10029495.g Lus10029500.g Lus10029505.g Lus10029509.g Lus10029512.g Lus10029513.g Lus10029536.g Lus10029549.g Lus10029567.g Lus10029581.g Lus10029587.g Lus10029588.g Lus10029590.g
Lus10029591.g Lus10029601.g Lus10029602.g Lus10029611.g Lus10029612.g Lus10029620.g Lus10029625.g Lus10029636.g Lus10029637.g Lus10029639.g Lus10029643.g Lus10029657.g Lus10029663.g Lus10029665.g Lus10029677.g Lus10029683.g Lus10029698.g Lus10029702.g Lus10029709.g Lus10029718.g Lus10029725.g Lus10029726.g Lus10029730.g Lus10029731.g Lus10029737.g
Lus10029745.g Lus10029748.g Lus10029749.g Lus10029761.g Lus10029768.g Lus10029769.g Lus10029770.g Lus10029771.g Lus10029772.g Lus10029773.g Lus10029774.g Lus10029778.g Lus10029785.g Lus10029806.g Lus10029808.g Lus10029817.g Lus10029825.g Lus10029826.g Lus10029832.g Lus10029834.g Lus10029851.g Lus10029853.g Lus10029859.g Lus10029860.g Lus10029863.g
Lus10029864.g Lus10029865.g Lus10029870.g Lus10029877.g Lus10029886.g Lus10029887.g Lus10029889.g Lus10029898.g Lus10029902.g Lus10029919.g Lus10029922.g Lus10029925.g Lus10029930.g Lus10029931.g Lus10029941.g Lus10029944.g Lus10029957.g Lus10029960.g Lus10029963.g Lus10029964.g Lus10029969.g Lus10029987.g Lus10029990.g Lus10029991.g Lus10029993.g
Lus10029994.g Lus10029995.g Lus10029996.g Lus10029997.g Lus10029999.g Lus10030003.g Lus10030012.g Lus10030025.g Lus10030026.g Lus10030027.g Lus10030029.g Lus10030031.g Lus10030033.g Lus10030034.g Lus10030042.g Lus10030044.g Lus10030045.g Lus10030073.g Lus10030074.g Lus10030075.g Lus10030080.g Lus10030088.g Lus10030090.g Lus10030098.g Lus10030120.g
Lus10030128.g Lus10030131.g Lus10030142.g Lus10030153.g Lus10030155.g Lus10030164.g Lus10030165.g Lus10030170.g Lus10030171.g Lus10030173.g Lus10030175.g Lus10030185.g Lus10030186.g Lus10030188.g Lus10030190.g Lus10030194.g Lus10030195.g Lus10030196.g Lus10030197.g Lus10030199.g Lus10030203.g Lus10030208.g Lus10030211.g Lus10030212.g Lus10030214.g
Lus10030215.g Lus10030217.g Lus10030218.g Lus10030222.g Lus10030227.g Lus10030229.g Lus10030232.g Lus10030242.g Lus10030245.g Lus10030248.g Lus10030261.g Lus10030262.g Lus10030268.g Lus10030269.g Lus10030273.g Lus10030274.g Lus10030289.g Lus10030290.g Lus10030295.g Lus10030301.g Lus10030314.g Lus10030321.g Lus10030322.g Lus10030334.g Lus10030344.g
Lus10030346.g Lus10030355.g Lus10030359.g Lus10030364.g Lus10030365.g Lus10030368.g Lus10030371.g Lus10030376.g Lus10030379.g Lus10030389.g Lus10030390.g Lus10030396.g Lus10030398.g Lus10030402.g Lus10030404.g Lus10030415.g Lus10030423.g Lus10030424.g Lus10030429.g Lus10030433.g Lus10030435.g Lus10030437.g Lus10030443.g Lus10030449.g Lus10030455.g
Lus10030466.g Lus10030470.g Lus10030472.g Lus10030473.g Lus10030476.g Lus10030477.g Lus10030484.g Lus10030492.g Lus10030494.g Lus10030500.g Lus10030526.g Lus10030531.g Lus10030534.g Lus10030538.g Lus10030539.g Lus10030547.g Lus10030548.g Lus10030550.g Lus10030552.g Lus10030553.g Lus10030556.g Lus10030561.g Lus10030562.g Lus10030563.g Lus10030565.g
Lus10030566.g Lus10030568.g Lus10030585.g Lus10030586.g Lus10030606.g Lus10030611.g Lus10030612.g Lus10030629.g Lus10030650.g Lus10030651.g Lus10030658.g Lus10030659.g Lus10030666.g Lus10030677.g Lus10030679.g Lus10030687.g Lus10030690.g Lus10030692.g Lus10030698.g Lus10030705.g Lus10030708.g Lus10030723.g Lus10030740.g Lus10030749.g Lus10030751.g
Lus10030756.g Lus10030762.g Lus10030763.g Lus10030767.g Lus10030772.g Lus10030773.g Lus10030776.g Lus10030779.g Lus10030783.g Lus10030793.g Lus10030802.g Lus10030804.g Lus10030810.g Lus10030815.g Lus10030823.g Lus10030826.g Lus10030828.g Lus10030829.g Lus10030838.g Lus10030861.g Lus10030876.g Lus10030878.g Lus10030883.g Lus10030904.g Lus10030915.g
Lus10030936.g Lus10030941.g Lus10030948.g Lus10030956.g Lus10030958.g Lus10030962.g Lus10030966.g Lus10030969.g Lus10030970.g Lus10030973.g Lus10030990.g Lus10030994.g Lus10030996.g Lus10031003.g Lus10031005.g Lus10031009.g Lus10031011.g Lus10031045.g Lus10031047.g Lus10031049.g Lus10031053.g Lus10031057.g Lus10031062.g Lus10031067.g Lus10031068.g
Lus10031069.g Lus10031070.g Lus10031076.g Lus10031079.g Lus10031085.g Lus10031087.g Lus10031096.g Lus10031100.g Lus10031130.g Lus10031151.g Lus10031157.g Lus10031178.g Lus10031180.g Lus10031194.g Lus10031195.g Lus10031196.g Lus10031200.g Lus10031201.g Lus10031214.g Lus10031219.g Lus10031236.g Lus10031247.g Lus10031249.g Lus10031253.g Lus10031254.g
Lus10031257.g Lus10031259.g Lus10031267.g Lus10031272.g Lus10031278.g Lus10031288.g Lus10031292.g Lus10031294.g Lus10031295.g Lus10031298.g Lus10031306.g Lus10031308.g Lus10031309.g Lus10031316.g Lus10031317.g Lus10031318.g Lus10031319.g Lus10031321.g Lus10031326.g Lus10031333.g Lus10031342.g Lus10031346.g Lus10031347.g Lus10031348.g Lus10031351.g
Lus10031353.g Lus10031356.g Lus10031366.g Lus10031371.g Lus10031372.g Lus10031377.g Lus10031384.g Lus10031385.g Lus10031387.g Lus10031388.g Lus10031390.g Lus10031392.g Lus10031400.g Lus10031409.g Lus10031411.g Lus10031422.g Lus10031423.g Lus10031425.g Lus10031426.g Lus10031429.g Lus10031434.g Lus10031437.g Lus10031438.g Lus10031443.g Lus10031452.g
Lus10031468.g Lus10031471.g Lus10031472.g Lus10031473.g Lus10031484.g Lus10031491.g Lus10031498.g Lus10031502.g Lus10031505.g Lus10031510.g Lus10031519.g Lus10031520.g Lus10031521.g Lus10031532.g Lus10031535.g Lus10031537.g Lus10031540.g Lus10031549.g Lus10031571.g Lus10031582.g Lus10031587.g Lus10031589.g Lus10031590.g Lus10031594.g Lus10031596.g
Lus10031599.g Lus10031612.g Lus10031616.g Lus10031617.g Lus10031619.g Lus10031620.g Lus10031637.g Lus10031641.g Lus10031644.g Lus10031646.g Lus10031650.g Lus10031652.g Lus10031655.g Lus10031657.g Lus10031658.g Lus10031670.g Lus10031672.g Lus10031675.g Lus10031677.g Lus10031679.g Lus10031681.g Lus10031682.g Lus10031705.g Lus10031711.g Lus10031712.g
Lus10031715.g Lus10031722.g Lus10031727.g Lus10031734.g Lus10031735.g Lus10031747.g Lus10031754.g Lus10031756.g Lus10031769.g Lus10031772.g Lus10031774.g Lus10031778.g Lus10031796.g Lus10031801.g Lus10031804.g Lus10031809.g Lus10031810.g Lus10031811.g Lus10031820.g Lus10031824.g Lus10031827.g Lus10031828.g Lus10031831.g Lus10031837.g Lus10031838.g
Lus10031839.g Lus10031858.g Lus10031860.g Lus10031865.g Lus10031868.g Lus10031875.g Lus10031883.g Lus10031885.g Lus10031887.g Lus10031890.g Lus10031899.g Lus10031900.g Lus10031924.g Lus10031926.g Lus10031929.g Lus10031930.g Lus10031939.g Lus10031948.g Lus10031970.g Lus10031973.g Lus10031977.g Lus10031984.g Lus10031985.g Lus10031989.g Lus10032003.g
Lus10032035.g Lus10032040.g Lus10032050.g Lus10032052.g Lus10032057.g Lus10032062.g Lus10032063.g Lus10032066.g Lus10032070.g Lus10032075.g Lus10032081.g Lus10032086.g Lus10032094.g Lus10032095.g Lus10032100.g Lus10032109.g Lus10032112.g Lus10032115.g Lus10032116.g Lus10032122.g Lus10032123.g Lus10032124.g Lus10032126.g Lus10032129.g Lus10032130.g
Lus10032145.g Lus10032155.g Lus10032157.g Lus10032170.g Lus10032179.g Lus10032181.g Lus10032185.g Lus10032187.g Lus10032189.g Lus10032190.g Lus10032191.g Lus10032193.g Lus10032194.g Lus10032197.g Lus10032199.g Lus10032202.g Lus10032204.g Lus10032206.g Lus10032208.g Lus10032231.g Lus10032232.g Lus10032247.g Lus10032251.g Lus10032260.g Lus10032261.g
Lus10032262.g Lus10032266.g Lus10032278.g Lus10032280.g Lus10032288.g Lus10032296.g Lus10032297.g Lus10032307.g Lus10032313.g Lus10032316.g Lus10032317.g Lus10032321.g Lus10032325.g Lus10032336.g Lus10032340.g Lus10032342.g Lus10032343.g Lus10032358.g Lus10032364.g Lus10032365.g Lus10032366.g Lus10032370.g Lus10032382.g Lus10032388.g Lus10032390.g
Lus10032391.g Lus10032397.g Lus10032405.g Lus10032407.g Lus10032410.g Lus10032411.g Lus10032416.g Lus10032417.g Lus10032435.g Lus10032439.g Lus10032441.g Lus10032450.g Lus10032453.g Lus10032475.g Lus10032476.g Lus10032481.g Lus10032485.g Lus10032496.g Lus10032505.g Lus10032513.g Lus10032515.g Lus10032531.g Lus10032533.g Lus10032536.g Lus10032549.g
Lus10032561.g Lus10032568.g Lus10032584.g Lus10032592.g Lus10032594.g Lus10032598.g Lus10032603.g Lus10032604.g Lus10032607.g Lus10032608.g Lus10032610.g Lus10032613.g Lus10032617.g Lus10032623.g Lus10032624.g Lus10032640.g Lus10032656.g Lus10032657.g Lus10032658.g Lus10032671.g Lus10032675.g Lus10032676.g Lus10032682.g Lus10032695.g Lus10032715.g
Lus10032719.g Lus10032758.g Lus10032764.g Lus10032765.g Lus10032776.g Lus10032787.g Lus10032796.g Lus10032798.g Lus10032800.g Lus10032815.g Lus10032817.g Lus10032819.g Lus10032829.g Lus10032831.g Lus10032832.g Lus10032834.g Lus10032880.g Lus10032884.g Lus10032904.g Lus10032920.g Lus10032921.g Lus10032930.g Lus10032934.g Lus10032949.g Lus10032951.g
